# Streptomycin biosynthesis - Candidatus Brocadia pituitae
KEGG pathway bpit00521
Organism: Candidatus Brocadia pituitae (Prokaryotes > Bacteria > Planctomycetota > Brocadia)
Derived from the reference map by orthology, which does not show that the pathway is active here.
Class: Metabolism > Biosynthesis of other secondary metabolites

Streptomycin is an aminocyclitol-aminoglycoside antibiotic produced by Streptomyces griseus. Streptomycin consists of aminocyclitol (streptidine), 6-deoxyhexose (streptose), and N-methyl-L-glucosamine moieties, which are formed by independent biosynthetic pathways. All of the moieties are derived from D-glucose. The streptidine moiety is synthesized via myo-inositol, which is then oxidized at C-1 and transaminated to give scyllo-inosamine. After phosphorylation, the compound is transamidinated by arginine. The same procedure is repeated at the C-3 position. The streptose moiety is made from D-glucose via a dTDP-glucose pathway. The exact biosynthetic route for the N-methyl-L-glucosamine moiety is unknown, though the biosynthetic gene cluster have been proposed.

dTDP-L-Rha biosynthesis, Glc-1P => dTDP-L-Rha (module M00793, complete in this genome):
1. D-Glucose 1-phosphate => dTDP-glucose. dTTP + D-Glucose 1-phosphate <=> Diphosphate + dTDP-glucose (R02328, EC 2.7.7.24). Catalysed by glucose-1-phosphate thymidylyltransferase: BPIT_00210; UDP-N-acetylglucosamine diphosphorylase / glucose-1-phosphate thymidylyltransferase / UDP-N-acetylgalactosamine diphosphorylase / glucosamine-1-phosphate N-acetyltransferase / galactosamine-1-phosphate N-acetyltransferase: BPIT_25190.
2. dTDP-glucose => dTDP-4-oxo-6-deoxy-D-glucose. dTDP-glucose <=> dTDP-4-oxo-6-deoxy-D-glucose + H2O (R06513, EC 4.2.1.46). Catalysed by dTDP-glucose 4,6-dehydratase: BPIT_03190, BPIT_12880.
3. dTDP-4-oxo-6-deoxy-D-glucose <=> dTDP-4-dehydro-beta-L-rhamnose (R06514, EC 5.1.3.13). Catalysed by dTDP-4-dehydrorhamnose 3,5-epimerase: BPIT_00200, BPIT_19200.
4. dTDP-4-dehydro-beta-L-rhamnose => dTDP-L-rhamnose. dTDP-L-rhamnose + NADP+ <=> dTDP-4-dehydro-beta-L-rhamnose + NADPH + H+ (R02777, EC 1.1.1.133). Catalysed by dTDP-4-dehydrorhamnose reductase: BPIT_35580.

Further reactions:
  1D-myo-Inositol 3-phosphate => myo-Inositol. 1D-myo-Inositol 3-phosphate + H2O <=> myo-Inositol + Orthophosphate (R01187, EC 3.1.3.25). Catalysed by myo-inositol-1(or 4)-monophosphatase: BPIT_24890.
  D-Glucose => D-Glucose 6-phosphate. ATP + D-Glucose <=> ADP + D-Glucose 6-phosphate (R00299, EC 2.7.1.2). Catalysed by glucokinase: BPIT_30280.

Compounds on the reference map, across all species:
D-Glucose; D-Glucose 6-phosphate; D-Glucose 1-phosphate; myo-Inositol; Streptomycin; dTDP-4-dehydro-beta-L-rhamnose; 2,4,6/3,5-Pentahydroxycyclohexanone; dTDP-glucose; Streptidine 6-phosphate; Streptomycin 6-phosphate; 1-Amino-1-deoxy-scyllo-inositol; Dihydrostreptomycin 6-phosphate; 1-Amino-1-deoxy-scyllo-inositol 4-phosphate; 1-Guanidino-1-deoxy-scyllo-inositol 4-phosphate; 1D-1-Guanidino-3-amino-1,3-dideoxy-scyllo-inositol; dTDP-L-rhamnose; dTDP-L-dihydrostreptose; 1D-myo-Inositol 3-phosphate; 1-Guanidino-1-deoxy-scyllo-inositol; 1D-1-Guanidino-1-deoxy-3-dehydro-scyllo-inositol; O-(1->4)-alpha-L-Dihydrostreptosyl-streptidine 6-phosphate; NDP-N-methyl-L-glucosamine; N1-Amidinostreptamine 6-phosphate; dTDP-4-oxo-6-deoxy-D-glucose

Modules complete in this genome:
  dTDP-L-Rha biosynthesis, Glc-1P => dTDP-L-Rha (M00793)

Related pathways:
  Polyketide sugar unit biosynthesis
